Naphthalene degradation - Ligilactobacillus saerimneri
KEGG pathway lsw00626
Organism: Ligilactobacillus saerimneri (Prokaryotes > Bacteria > Bacilli > Ligilactobacillus)
Projected from a reference pathway through KEGG orthologs, so not all of it need apply to this organism.
Class: Metabolism > Xenobiotics biodegradation and metabolism

[Reactions]
- 1-Hydroxymethylnaphthalene => 1-Naphthaldehyde. 1-Hydroxymethylnaphthalene + NAD+ <=> 1-Naphthaldehyde + NADH + H+ (R06917, EC 1.1.1.1). Catalysed by acetaldehyde dehydrogenase / alcohol dehydrogenase: adhE (GTO87_08970).
- (2-Naphthyl)methanol => 2-Naphthaldehyde. (2-Naphthyl)methanol + NAD+ <=> 2-Naphthaldehyde + NADH + H+ (R06927, EC 1.1.1.1). Catalysed by acetaldehyde dehydrogenase / alcohol dehydrogenase: adhE.
